Pathway: Various types of N-glycan biosynthesis - Neodiprion virginianus
KEGG pathway nvg00513
Organism: Neodiprion virginianus (Eukaryotes > Animals > Insects > Hymenoptera)
Projected from a reference pathway through KEGG orthologs, so not all of it need apply to this organism.
Only part of this genome's gene assignments is listed here.
Class: Metabolism > Glycan biosynthesis and metabolism

Reactions:
* (Glc)3 (GlcNAc)2 (Man)9 (PP-Dol)1 + Protein asparagine => Dolichyl diphosphate + (Glc)3 (GlcNAc)2 (Man)9 (Asn)1. Protein asparagine + G00008 <=> Dolichyl diphosphate + G00009 (R05976, EC 2.4.99.18). Catalysed by dolichyl-diphosphooligosaccharide---protein glycosyltransferase subunit 4: 124296788; dolichyl-diphosphooligosaccharide---protein glycosyltransferase: Stt3B (124298948), Stt3A (124304732); dolichyl-diphosphooligosaccharide---protein glycosyltransferase subunit 1 (ribophorin I): Rpn1 (124300792); dolichyl-diphosphooligosaccharide---protein glycosyltransferase subunit 2 (ribophorin II): OstDelta (124306477); dolichyl-diphosphooligosaccharide---protein glycosyltransferase subunit DAD1/OST2: Dad1 (124296834); dolichyl-diphosphooligosaccharide---protein glycosyltransferase subunit DDOST/WBP1: Ost48 (124298699); dolichyl-diphosphooligosaccharide---protein glycosyltransferase subunit MAGT1/TUSC3: Ostgamma (124306974); oligosaccharyltransferase complex subunit OSTC: 124297631; transmembrane protein 258: kud (124298914); dolichyl-diphosphooligosaccharide--protein glycosyltransferase subunit KCP2: 124308493.
* (GlcNAc)2 (Man)9 (Asn)1 => (GlcNAc)2 (Man)8 (Asn)1. H2O + G00011 <=> D-Mannose + G10694 (R06722, EC 3.2.1.209). Catalysed by endoplasmic reticulum Man9GlcNAc2 1,2-alpha-mannosidase: alpha-Man-Ib (124300016).
* (GlcNAc)2 (Man)8 (Asn)1 => (GlcNAc)2 (Man)5 (Asn)1. G10694 + 3 H2O <=> G00012 + 3 D-Mannose (R12479, EC 3.2.1.113). Catalysed by mannosyl-oligosaccharide alpha-1,2-mannosidase: alpha-Man-Ia (124310082).
* (GlcNAc)2 (Man)5 (Asn)1 => (GlcNAc)3 (Man)5 (Asn)1. UDP-N-acetyl-D-glucosamine + G00012 <=> UDP + G00013 (R05983, EC 2.4.1.101). Catalysed by alpha-1,3-mannosyl-glycoprotein beta-1,2-N-acetylglucosaminyltransferase: Mgat1 (124303744).
* (GlcNAc)3 (Man)5 (Asn)1 => (GlcNAc)3 (Man)3 (Asn)1. G00013 + 2 H2O <=> G00014 + 2 alpha-D-Mannose (R05984, EC 3.2.1.114). Catalysed by alpha-mannosidase II: alpha-Man-IIa (124302073).
* (GlcNAc)3 (Man)3 (Asn)1 => (GlcNAc)4 (Man)3 (Asn)1. UDP-N-acetyl-D-glucosamine + G00014 <=> UDP + G00015 (R05985, EC 2.4.1.143). Catalysed by alpha-1,6-mannosyl-glycoprotein beta-1,2-N-acetylglucosaminyltransferase: Mgat2 (124308163).
* (GlcNAc)4 (Man)3 (Asn)1 => Core fucose. GDP-L-fucose + G00015 <=> GDP + Core fucose (R05988, EC 2.4.1.68). Catalysed by glycoprotein 6-alpha-L-fucosyltransferase: FucT6 (124306634).
* (GlcNAc)4 (Man)3 (Xyl)1 (Asn)1 => (GlcNAc)4 (LFuc)1 (Man)3 (Xyl)1 (Asn)1. GDP-L-fucose + G00179 <=> GDP + G13056 (R09318, EC 2.4.1.214). Catalysed by glycoprotein 3-alpha-L-fucosyltransferase: FucTA (124302317).
* (GlcNAc)3 (Man)3 (Asn)1 => (GlcNAc)3 (LFuc)1 (Man)3 (Asn)1. GDP-L-fucose + G00014 <=> GDP + G10770 (R09319, EC 2.4.1.68). Catalysed by glycoprotein 6-alpha-L-fucosyltransferase: FucT6.
* (Gal)1 (GlcNAc)3 (LFuc)1 (Man)3 (Asn)1 => (Gal)1 (GlcNAc)2 (LFuc)1 (Man)3 (Asn)1. G13057 + H2O <=> N-Acetyl-D-glucosamine + G13058 (R09323, EC 3.2.1.52). Catalysed by hexosaminidase: 124297328, 124300032.
* (GlcNAc)3 (LFuc)1 (Man)3 (Asn)1 => (GlcNAc)3 (LFuc)2 (Man)3. GDP-L-fucose + G10770 <=> GDP + G05477 (R11318, EC 2.4.1.214). Catalysed by glycoprotein 3-alpha-L-fucosyltransferase: FucTA.
* (GlcNAc)3 (LFuc)2 (Man)3 => (GlcNAc)2 (LFuc)2 (Man)3 (Asn)1. G05477 + H2O <=> G10920 + N-Acetyl-D-glucosamine (R11317, EC 3.2.1.52). Catalysed by beta-hexosaminidase Fdl: fdl (124305780).
* UDP-N-acetyl-D-glucosamine + N-Acetyl-D-glucosaminyldiphosphodolichol <=> UDP + N,N'-Chitobiosyldiphosphodolichol (R05970, EC 2.4.1.141). Catalysed by beta-1,4-N-acetylglucosaminyltransferase: Alg13 (124302681); beta-1,4-N-acetylglucosaminyltransferase: Alg14 (124304539).
* GDP-D-mannose + N,N'-Chitobiosyldiphosphodolichol <=> GDP + G00003 (R05972, EC 2.4.1.142). Catalysed by beta-1,4-mannosyltransferase: 124296999.
* GDP-D-mannose + G00003 <=> GDP + G00004 (R05973, EC 2.4.1.132). Catalysed by alpha-1,3/alpha-1,6-mannosyltransferase: Alg2 (124303792).
* UDP-N-acetyl-D-glucosamine + G00015 <=> UDP + G00020 (R05987, EC 2.4.1.145). Catalysed by alpha-1,3-mannosylglycoprotein beta-1,4-N-acetylglucosaminyltransferase A/B: Mgat4a (124298356).
* G00005 + GDP-D-mannose <=> G10526 + GDP (R06127, EC 2.4.1.131). Catalysed by alpha-1,2-mannosyltransferase: Alg11 (124301819).
* G10526 + GDP-D-mannose <=> G00006 + GDP (R06128, EC 2.4.1.131). Catalysed by alpha-1,2-mannosyltransferase: Alg11.
* GDP-D-mannose + G00004 <=> GDP + G00005 (R06238, EC 2.4.1.257). Catalysed by alpha-1,3/alpha-1,6-mannosyltransferase: Alg2.
* Dolichyl phosphate D-mannose + G00006 <=> Dolichyl phosphate + G10595 (R06258, EC 2.4.1.258). Catalysed by alpha-1,3-mannosyltransferase: Alg3 (124299794).
* Dolichyl phosphate D-mannose + G10597 <=> Dolichyl phosphate + G00007 (R06261, EC 2.4.1.261). Catalysed by alpha-1,2-mannosyltransferase: Alg9 (124296948).

Interactions and regulation (reference wiring, genes placed by orthology):
* alpha-Man-Ib is linked to alpha-Man-Ia (relation type not given).
* alpha-Man-Ia is linked to Mgat1 (relation type not given).
* Mgat1 is linked to alpha-Man-IIa (relation type not given).
* alpha-Man-IIa is linked to Mgat2 (relation type not given).
* FucTA is linked to Hexo1 (relation type not given).

Other genes on the map:
* Hexo1 (124302443): chitooligosaccharidolytic beta-N-acetylglucosaminidase [K12373; EC 3.2.1.52]

Modules complete in this genome:
* N-glycosylation by oligosaccharyltransferase (M00072)
